L-valine biosynthesis in Zymoseptoria tritici IPO323

Class: Amino-acid biosynthesis. Proteins placed by automatic annotation (unreviewed entries).

Sub-pathway: L-valine from pyruvate
Step 1 of 4: acetolactate synthase (EC 2.2.1.6). Genes: MYCGRDRAFT_84968 (F9X5Y9)
  2 pyruvate + H(+) = (2S)-2-acetolactate + CO2 [RHEA:25249]
Step 2 of 4: ketol-acid reductoisomerase (NADP(+)) (EC 1.1.1.86); ketol-acid reductoisomerase [NAD(P)(+)] (EC 1.1.1.383). Genes: MYCGRDRAFT_102127 (F9WXQ5)
  (2R)-2,3-dihydroxy-3-methylbutanoate + NADP(+) = (2S)-2-acetolactate + NADPH + H(+) [RHEA:22068]
  (2R,3R)-2,3-dihydroxy-3-methylpentanoate + NADP(+) = (S)-2-ethyl-2-hydroxy-3-oxobutanoate + NADPH + H(+) [RHEA:13493]
Step 3 of 4: dihydroxy-acid dehydratase (EC 4.2.1.9). Genes: MYCGRDRAFT_64976 (F9WXH9)
  (2R)-2,3-dihydroxy-3-methylbutanoate = 3-methyl-2-oxobutanoate + H2O [RHEA:24809]
  (2R,3R)-2,3-dihydroxy-3-methylpentanoate = (S)-3-methyl-2-oxopentanoate + H2O [RHEA:27694]
Step 3 of 4: dihydroxy-acid dehydratase (EC 4.2.1.9). Genes: MYCGRDRAFT_99408 (F9X6P7)
  (2R,3R)-2,3-dihydroxy-3-methylpentanoate = (S)-3-methyl-2-oxopentanoate + H2O [RHEA:27694]
  (2R)-2,3-dihydroxy-3-methylbutanoate = 3-methyl-2-oxobutanoate + H2O [RHEA:24809]

Not placed at a step:
Other members. Genes: MYCGRDRAFT_88242 (F9XNL8)
